Organism: Oropetium thomaeum
Source: MapMan bin assignment (PLAZA 5.0)

Genes assigned to this bin (1):
- Ot_Chr6_g20732

MapMan bin: Cell cycle organisation > mitosis and meiosis > meiotic recombination > meiotic crossover > class I interference-sensitive crossover pathway > transverse filament protein of synaptonemal complex (ZYP1/ZIP1)
Identifier: 13.3.5.5.1.3
Parent bin: Cell cycle organisation > mitosis and meiosis > meiotic recombination > meiotic crossover > class I interference-sensitive crossover pathway
